Organism: Algimonas arctica. Proteins placed by automatic annotation (unreviewed entries).

Sub-pathway: AMP from IMP
Step 1 of 2: adenylosuccinate synthase (EC 6.3.4.4). Genes: purA (GCM10009069_19700, A0A8J3CR10)
  IMP + L-aspartate + GTP = N(6)-(1,2-dicarboxyethyl)-AMP + GDP + phosphate + 2 H(+) [RHEA:15753]
Step 2 of 2: adenylosuccinate lyase (EC 4.3.2.2). Genes: purB (GCM10009069_13450, A0A8J3CRR1)
  (2S)-2-[5-amino-1-(5-phospho-beta-D-ribosyl)imidazole-4-carboxamido]succinate = 5-amino-1-(5-phospho-beta-D-ribosyl)imidazole-4-carboxamide + fumarate [RHEA:23920]
  N(6)-(1,2-dicarboxyethyl)-AMP = fumarate + AMP [RHEA:16853]

Pathway: AMP biosynthesis via de novo pathway (purine metabolism) in Algimonas arctica.
